RNA processing > RNA splicing > spliceosome assembly/disassembly
Galdieria sulphuraria, MapMan bin assignment (Mercator4 X4, Ensembl Plants 39)

Identifier: 16.4.7
Parent bin: RNA processing > RNA splicing
Child terms with annotated genes: RNA processing > RNA splicing > spliceosome assembly/disassembly > RNA helicase activities (7); RNA processing > RNA splicing > spliceosome assembly/disassembly > STIPL disassembly factor (1)

RNA processing > RNA splicing > spliceosome assembly/disassembly > RNA helicase activities (7):
- Gasu_04240 (ATP-dependent RNA helicase)
- Gasu_22090 (pre-mRNA-splicing factor ATP-dependent RNA helicase)
- Gasu_22500 (pre-mRNA-splicing factor ATP-dependent RNA helicase)
- Gasu_34140 (pre-mRNA-splicing factor ATP-dependent RNA helicase)
- Gasu_34230 (ATP-dependent RNA helicase)
- Gasu_42360 (ATP-dependent RNA helicase)
- Gasu_45470 (pre-mRNA-splicing factor ATP-dependent RNA helicase)

RNA processing > RNA splicing > spliceosome assembly/disassembly > STIPL disassembly factor (1):
Gasu_43330
